Target: NP+001102231
Organism: Rattus norvegicus (translated from human by orthology)
Evidence: text mining, prediction, high-throughput screens or automatic expansion of pathway diagrams; not curated as such by hand
Identifier: NP_001102231

Text-mined or predicted regulation:
- Phosphorylation at Ser833 by Csnk2a2 [KEA; PMID 17570479]
- Phosphorylation at Ser1113 by Cdk2 [KEA; PMID 17570479]; A6JJR8 [KEA; PMID 17570479]